Organism: Lasiodiplodia theobromae. Proteins placed by automatic annotation (unreviewed entries).

Sub-pathway: (S)-3-hydroxy-3-methylglutaryl-CoA from 3-isovaleryl-CoA
Step 2 of 3: methylcrotonoyl-CoA carboxylase (EC 6.4.1.4). Genes: DBV05_g10077 (A0A5N5D0U5)
  3-methylbut-2-enoyl-CoA + hydrogencarbonate + ATP = 3-methyl-(2E)-glutaconyl-CoA + ADP + phosphate + H(+) [RHEA:13589]

Pathway: L-leucine degradation (amino-acid degradation) in Lasiodiplodia theobromae.
